Organism: Mucilaginibacter gotjawali SA3-7, genome GCF_002355435.1 (Bacteroidota); 3 of 4 orthologous groups of one pathway present.

- ProB, Glutamate 5-kinase (COG0263; EC 2.7.2.11): MgSA37_RS13465 (WP_096352598.1, 359 aa)
  L-glutamate + ATP = L-glutamyl 5-phosphate + ADP
- ProA, Gamma-glutamyl phosphate reductase (COG0014; EC 1.2.1.41): MgSA37_RS13470 (WP_096352600.1, 418 aa)
  L-glutamate 5-semialdehyde + phosphate + NADP(+) = L-glutamyl 5-phosphate + NADPH + H(+)
- ProC, Pyrroline-5-carboxylate reductase (COG0345; EC 1.5.1.2): MgSA37_RS14135 (WP_096352778.1, 272 aa), MgSA37_RS20265 (WP_096354504.1, 268 aa)
  (1) L-proline + NAD(+) = (S)-1-pyrroline-5-carboxylate + NADH + 2 H(+). (2) L-proline + NADP(+) = (S)-1-pyrroline-5-carboxylate + NADPH + 2 H(+)
Not found in this genome: OCDMu (COG2423)

Pathway or system: Proline biosynthesis.
